Organism: Physcomitrium patens
Source: MapMan bin assignment (PLAZA 5.0)

Genes assigned to this bin (1):
- LOC112277488 (splicing factor 3B subunit 6-like protein)

MapMan bin: RNA processing > pre-mRNA splicing > U2-type-intron-specific major spliceosome > U2 small nuclear ribonucleoprotein particle (snRNP) > splicing factor 3B complex > component SF3B6
Identifier: 16.2.1.2.4.6
Parent bin: RNA processing > pre-mRNA splicing > U2-type-intron-specific major spliceosome > U2 small nuclear ribonucleoprotein particle (snRNP) > splicing factor 3B complex
